Organism: Carboxydocella thermautotrophica. Proteins placed by automatic annotation (unreviewed entries).

Sub-pathway: D-glyceraldehyde 3-phosphate and acetaldehyde from 2-deoxy-alpha-D-ribose 1-phosphate
Step 2 of 2: deoxyribose-phosphate aldolase (EC 4.1.2.4). Genes: deoC (CFE_0834, A0A2R4MYW8)
  2-deoxy-D-ribose 5-phosphate = D-glyceraldehyde 3-phosphate + acetaldehyde [RHEA:12821]

Pathway: 2-deoxy-D-ribose 1-phosphate degradation (carbohydrate degradation) in Carboxydocella thermautotrophica.
